Teichoic acid biosynthesis - Segatella copri
KEGG pathway pcoi00552
Organism: Segatella copri (Prokaryotes > Bacteria > Bacteroidota > Segatella)
The steps and any description are KEGG's general ones. This genome's genes are matched to them by orthology.
Only part of this genome's gene assignments is listed here.
Class: Metabolism > Glycan biosynthesis and metabolism

Teichoic acids (TAs) are a class of cell surface glycopolymers found in the cell wall of Gram-positive bacteria. They are anionic polymers consisting of glycerol phosphate (GroP) or ribitol phosphate (RboP) repeat units linked by phosphodiester bonds. There are two types of teichoic acids: wall teichoic acid (WTA), which is attached to peptidoglycan by a disaccharide linkage unit, and lipoteichoic acid (LTA), which is attached to the plasma membrane by the Glc-DAG anchor. The repat units of both WTA and LTA may further be modified by glycosyl residues and/or D-alanine esters, generating structural variations.

Reactions
* di-trans,poly-cis-Undecaprenyl diphosphate => di-trans,poly-cis-Undecaprenyl phosphate. di-trans,poly-cis-Undecaprenyl diphosphate + H2O <=> di-trans,poly-cis-Undecaprenyl phosphate + Orthophosphate (R05627, EC 3.6.1.27). Catalysed by undecaprenyl-diphosphatase: LK433_13240; undecaprenyl-diphosphatase: LK433_10020, LK433_10265.
* Phosphatidylglycerol + Glc2-DAG => GroP-Glc2DAG. Phosphatidylglycerol + Glc2-DAG <=> 1,2-Diacyl-sn-glycerol + GroP-Glc2DAG (R12900, EC 2.7.8.20). Catalysed by lipoteichoic acid synthase: LK433_02680.
* Phosphatidylglycerol + GroP-Glc2DAG => Polyglycerolphosphate lipoteichoic acid. n Phosphatidylglycerol + GroP-Glc2DAG <=> n 1,2-Diacyl-sn-glycerol + Polyglycerolphosphate lipoteichoic acid (R12901). Catalysed by lipoteichoic acid synthase: LK433_02680.
* Phosphatidylglycerol + GroP-Gal-Glc-DAG => Polyglycerolphosphate lipoteichoic acid. n Phosphatidylglycerol + GroP-Gal-Glc-DAG <=> n 1,2-Diacyl-sn-glycerol + Polyglycerolphosphate lipoteichoic acid (R12813). Catalysed by lipoteichoic acid synthase: LK433_02680.
